FAD biosynthesis in Flavobacterium alvei

Class: Cofactor biosynthesis. Proteins placed by automatic annotation (unreviewed entries).

Sub-pathway: FAD from FMN
Step 1 of 1: FAD synthase (EC 2.7.7.2); riboflavin kinase (EC 2.7.1.26). Genes: C3L50_05620 (A0A2S5AC93)
  FMN + ATP + H(+) = FAD + diphosphate [RHEA:17237]
  riboflavin + ATP = FMN + ADP + H(+) [RHEA:14357]
